# Toluene degradation - Bradyrhizobium genosp. P
KEGG pathway bgep00623
Organism: Bradyrhizobium genosp. P (Prokaryotes > Bacteria > Alphaproteobacteria > Bradyrhizobium)
The steps and any description are KEGG's general ones. This genome's genes are matched to them by orthology.
Class: Metabolism > Xenobiotics biodegradation and metabolism

Reactions:
  Benzylsuccinate => Benzylsuccinyl-CoA. Benzylsuccinate + Succinyl-CoA <=> Benzylsuccinyl-CoA + Succinate (R05588, EC 2.8.3.15). Catalysed by benzylsuccinate CoA-transferase BbsE subunit: ACP2YO_07895.
  E-Phenylitaconyl-CoA => (2S)-[(R)-Hydroxy(phenyl)methyl]succinyl-CoA. E-Phenylitaconyl-CoA + H2O <=> (2S)-[(R)-Hydroxy(phenyl)methyl]succinyl-CoA (R05599, EC 4.2.1.180). Catalysed by (E)-benzylidenesuccinyl-CoA hydratase: ACP2YO_07910.
  3-Cresol => 2,3-Dihydroxytoluene. 3-Cresol + Oxygen + NADPH + H+ <=> 2,3-Dihydroxytoluene + NADP+ + H2O (R03566, EC 1.14.13.7). Catalysed by phenol 2-monooxygenase (NADPH): ACP2YO_29275.
  4-Hydroxybenzaldehyde => 4-Hydroxybenzoate. 4-Hydroxybenzaldehyde + NADP+ + H2O <=> 4-Hydroxybenzoate + NADPH + H+ (R01294, EC 1.2.1.96). Catalysed by 4-hydroxybenzaldehyde dehydrogenase (NADP+): ACP2YO_41690.
  3-Chloro-2-methyldienelactone => 3-Chloro-2-methylmaleylacetate. 3-Chloro-2-methyldienelactone + H2O <=> 3-Chloro-2-methylmaleylacetate (R09220, EC 3.1.1.45). Catalysed by carboxymethylenebutenolidase: ACP2YO_10995, ACP2YO_18195, ACP2YO_40230, ACP2YO_47625, ACP2YO_47750.
  2-Chloro-5-methyl-cis-dienelactone => 2-Chloro-5-methylmaleylacetate. 2-Chloro-5-methyl-cis-dienelactone + H2O <=> 2-Chloro-5-methylmaleylacetate (R09222, EC 3.1.1.45). Catalysed by carboxymethylenebutenolidase: ACP2YO_10995, ACP2YO_18195, ACP2YO_40230, ACP2YO_47625, ACP2YO_47750.
  2-Chloro-5-methylmaleylacetate => 5-Methylmaleylacetate. 2-Chloro-5-methylmaleylacetate + NADH + H+ <=> 5-Methylmaleylacetate + NAD+ + Hydrochloric acid (R09223, EC 1.3.1.32). Catalysed by maleylacetate reductase: ACP2YO_03240, ACP2YO_08150, ACP2YO_09640, ACP2YO_29835, ACP2YO_39450.
  5-Methylmaleylacetate => 2-Methyl-3-oxoadipate. 5-Methylmaleylacetate + NADH + H+ <=> 2-Methyl-3-oxoadipate + NAD+ (R09224, EC 1.3.1.32). Catalysed by maleylacetate reductase: ACP2YO_03240, ACP2YO_08150, ACP2YO_09640, ACP2YO_29835, ACP2YO_39450.
  4-Hydroxy-3-methylbenzaldehyde => 4-Hydroxy-3-methylbenzoate. 4-Hydroxy-3-methylbenzaldehyde + NADP+ + H2O <=> 4-Hydroxy-3-methylbenzoate + NADPH + H+ (R11195, EC 1.2.1.96). Catalysed by 4-hydroxybenzaldehyde dehydrogenase (NADP+): ACP2YO_41690.
